Organism: Hartmannibacter diazotrophicus E19T, genome GCF_900231165.1 (Alphaproteobacteria); 10 of 12 orthologous groups of one pathway present.

- MetL1, Aspartate kinase (COG0527; EC 2.7.2.4): HDIA_RS18965 (WP_099557588.1, 417 aa)
- Asd, Aspartate-semialdehyde dehydrogenase (COG0136; EC 1.2.1.11): HDIA_RS20380 (WP_099557823.1, 343 aa)
- DapA, 4-hydroxy-tetrahydrodipicolinate synthase (COG0329; EC 4.3.3.7): HDIA_RS01070 (WP_099553581.1, 310 aa), HDIA_RS04065 (WP_099554626.1, 302 aa), HDIA_RS06825 (WP_099555482.1, 291 aa), HDIA_RS19815 (WP_099557726.1, 305 aa), HDIA_RS24675 (WP_099559171.1, 310 aa)
- DapB, 4-hydroxy-tetrahydrodipicolinate reductase (COG0289; EC 1.17.1.8): HDIA_RS03050 (WP_099554237.1, 270 aa)
- DapD, Tetrahydrodipicolinate N-succinyltransferase (COG2171; EC 2.3.1.117): HDIA_RS00575 (WP_099553406.1, 280 aa)
- AbgB, N-acetyldiaminopimelate deacetylase (COG1473; EC 3.5.1.47): HDIA_RS05280 (WP_099555038.1, 388 aa)
- DapF, Diaminopimelate epimerase (COG0253; EC 5.1.1.7): HDIA_RS20780 (WP_099559065.1, 279 aa)
- LysA, Diaminopimelate decarboxylase (COG0019; EC 4.1.1.20): HDIA_RS00625 (WP_099553423.1, 423 aa), HDIA_RS07155 (WP_197708109.1, 432 aa), HDIA_RS10985 (WP_099556201.1, 406 aa), HDIA_RS20710 (WP_099557880.1, 376 aa)
- ARO8, 2-aminoadipate aminotransferase (COG1167; EC 2.6.1.39): HDIA_RS07670 (WP_245884195.1, 467 aa), HDIA_RS16495 (WP_197708041.1, 496 aa), HDIA_RS17980 (WP_099557418.1, 460 aa)
- LysX, LysW-2-aminoadipate ligase (COG0189; EC 6.3.2.43): HDIA_RS00415 (WP_099553351.1, 317 aa), HDIA_RS11580 (WP_197708130.1, 310 aa)
Not found in this genome: Lys2b (COG3320), Saccharopine reductase (COG1748)

Pathway or system: Lysine biosynthesis.
